A KEGG organism pathway
Organism: Barnesiella viscericola (Prokaryotes > Bacteria > Bacteroidota > Barnesiella)
Genes are placed on KEGG's reference pathway by orthology. The organism may not use every step.
Only part of this genome's gene assignments is listed here.

Genes:
- BARVI_11080: 50S ribosomal protein L1 [K02863]
- BARVI_08320: 50S ribosomal protein L14 [K02874]
- BARVI_08365: 50S ribosomal protein L15 [K02876]
- BARVI_08295: 50S ribosomal protein L22 [K02890]
- BARVI_08825: 50S ribosomal protein L25 [K02897]
- rpmE2 (BARVI_09815): large subunit ribosomal protein L31 [K02909]
- BARVI_08345: 50S ribosomal protein L6 [K02933]
- BARVI_06915: hypothetical protein [K02945]
- BARVI_05425: 30S ribosomal protein S15 [K02956]
- rpsP (BARVI_02730): small subunit ribosomal protein S16 [K02959]
- BARVI_08315: 30S ribosomal protein S17 [K02961]
- BARVI_08395: 30S ribosomal protein S4 [K02986]

The pathway described above: Ribosome - Barnesiella viscericola
KEGG pathway bvs03010
Class: Genetic Information Processing > Translation
